Organism: Ipomoea triloba

Inferred computationally, by protein orthology, from the curated rice pathway; names of forms and residue numbers follow that pathway's proteins.

Steps in order:

(1) Formation of GABA
L-Glu → CO2 + GABA
Takes place in: cytosol
Catalysed by: Homologues of Glutamate decarboxylase, glutamate decarboxylase activity (EC 4.1.1.15)
Where:
  L-Glu = L-glutamate(1-)
  GABA = gamma-aminobutyric acid zwitterion
  Homologues of Glutamate decarboxylase = any of LOC115998683, itb03g05040, LOC116024881
Next: step 2

(2) Formation of succinic semialdehyde
GABA + PYR → L-Ala + SUCCSA
Takes place in: mitochondrial matrix
Catalysed by: GABA-T [mitochondrion], 4-aminobutyrate:pyruvate transaminase activity (EC 2.6.1.96)
Where:
  PYR = pyruvate
  L-Ala = L-alanine zwitterion
  SUCCSA = 4-oxobutanoate
  GABA-T = any of Homologues of GABA-T1, LOC115995573
  Homologues of GABA-T1 = any of itb02g05290, LOC115995573
Next: step 3

(3) Formation of succinate
H2O + NAD+ [mitochondrial matrix] + SUCCSA [mitochondrial matrix] → SUCCA [mitochondrial matrix] + NADH [mitochondrial matrix]
Catalysed by: LOC116022576 [mitochondrion], succinate-semialdehyde dehydrogenase (NAD+) activity (EC 1.2.1.24)
Where:
  SUCCA = succinate(2-)

Members (6): LOC115995573, LOC115998683, LOC116022576, LOC116024881, itb02g05290, itb03g05040

These steps make up the pathway: Glutamate degradation
Plant Reactome R-ITR-1119458; GO: GABA shunt (GO:0006540)

Parent pathway: Amino acid catabolism